Organism: Solanum lycopersicum
Source: MapMan bin assignment (MapMan store resource 539)

Genes assigned to this bin (7):
- Solyc01g080880
- LOC543567 (serine/threonine-protein kinase BSK7)
- LOC101254179 (serine/threonine-protein kinase BSK7)
- Solyc04g082260
- LOC101262339 (serine/threonine-protein kinase BSK5)
- Solyc06g076600
- LOC101267464 (serine/threonine-protein kinase BSK5)

MapMan bin: Phytohormone action > brassinosteroid > perception and signal transduction > receptor complex > signalling protein kinase (BSK)
Identifier: 11.3.2.1.4
Parent bin: Phytohormone action > brassinosteroid > perception and signal transduction > receptor complex
